glycolysis I (from glucose 6-phosphate)

Organism: Corchorus capsularis
Source: CcapsularisCyc enzyme list, placed on PMN pathways by enzyme name (computationally predicted pathway/genome database)

Reaction steps:
1. an [HPr protein]-Nπ-phospho-L-histidine [in] + D-glucopyranose [out] => D-glucopyranose 6-phosphate [in] + an [HPr]-L-histidine [in] (EC 2.7.1.199; TRANS-RXN-157; location: inner membrane (sensu Gram-negative Bacteria))
   no enzyme is linked to this step in the database
2. α-D-glucose 6-phosphate <=> β-D-fructofuranose 6-phosphate (EC 5.3.1.9; PGLUCISOM-RXN)
   enzyme: glucose-6-phosphate isomerase, encoded by CCACVL1_08896, CCACVL1_30317
3. ATP + β-D-fructofuranose 6-phosphate => H+ + ADP + β-D-fructofuranose 1,6-bisphosphate (EC 2.7.1.11; 6PFRUCTPHOS-RXN)
   enzyme: 6-phosphofructokinase, encoded by CCACVL1_19516, CCACVL1_08937, CCACVL1_02017, CCACVL1_20952, CCACVL1_26686, CCACVL1_18564, CCACVL1_05780, CCACVL1_20567
4. β-D-fructofuranose 1,6-bisphosphate <=> glycerone phosphate + D-glyceraldehyde 3-phosphate (EC 4.1.2.13; F16ALDOLASE-RXN)
   enzyme: fructose-bisphosphate aldolase, encoded by CCACVL1_11171, CCACVL1_26076, CCACVL1_24825, CCACVL1_12083, CCACVL1_16763
5. glycerone phosphate <=> D-glyceraldehyde 3-phosphate (EC 5.3.1.1; TRIOSEPISOMERIZATION-RXN)
   enzyme: triose-phosphate isomerase, encoded by CCACVL1_16709, CCACVL1_16710, CCACVL1_25175, CCACVL1_20324
6. D-glyceraldehyde 3-phosphate + phosphate + NAD+ <=> H+ + 3-phospho-D-glyceroyl phosphate + NADH (EC 1.2.1.12; GAPOXNPHOSPHN-RXN)
   enzyme: glyceraldehyde-3-phosphate dehydrogenase, encoded by CCACVL1_24177, CCACVL1_04205, CCACVL1_14342, CCACVL1_17214, CCACVL1_02698, CCACVL1_08702, CCACVL1_03392
   follows step 4
7. 3-phospho-D-glyceroyl phosphate + ADP <=> 3-phospho-D-glycerate + ATP (EC 2.7.2.3; PHOSGLYPHOS-RXN)
   enzyme: phosphoglycerate kinase, encoded by CCACVL1_10614, CCACVL1_10615, CCACVL1_17784
8. 3-phospho-D-glycerate <=> 2-phospho-D-glycerate (EC 5.4.2.11; RXN-15513)
   enzyme: phosphoglycerate mutase, encoded by CCACVL1_09987, CCACVL1_26806
9. 2-phospho-D-glycerate <=> phosphoenolpyruvate + H2O (EC 4.2.1.11; 2PGADEHYDRAT-RXN)
   enzyme: enolase, encoded by CCACVL1_09827, CCACVL1_12096, CCACVL1_09946, CCACVL1_23805
10. H+ + phosphoenolpyruvate + ADP => pyruvate + ATP (EC 2.7.1.40; PEPDEPHOS-RXN)
   enzyme: pyruvate kinase, encoded by CCACVL1_15160, CCACVL1_08389, CCACVL1_14438, CCACVL1_17125, CCACVL1_01628, CCACVL1_12617, CCACVL1_17905, CCACVL1_28750, CCACVL1_22586, CCACVL1_25611, CCACVL1_12102, CCACVL1_27646

Alternative and reverse reactions (not steps of the forward route):
- reverse (gluconeogenic) reaction: β-D-fructofuranose 1,6-bisphosphate + H2O => β-D-fructofuranose 6-phosphate + phosphate (EC 3.1.3.11; F16BDEPHOS-RXN; location: periplasm (sensu Gram-negative Bacteria), cytosol)
   enzyme: fructose-1,6-bisphosphatase, encoded by CCACVL1_18386, CCACVL1_10316, CCACVL1_13267, CCACVL1_21102, CCACVL1_21103
- reverse (gluconeogenic) reaction: H2O + pyruvate + ATP <=> 2 H+ + phosphate + phosphoenolpyruvate + AMP (EC 2.7.9.2; PEPSYNTH-RXN)
   no enzyme is linked to this step in the database
- alternative to step 8: 3-phospho-D-glycerate <=> 2-phospho-D-glycerate (EC 5.4.2.12; 3PGAREARR-RXN)
   enzyme: 2,3-bisphosphoglycerate-independent phosphoglycerate mutase, encoded by CCACVL1_27278, CCACVL1_08630, CCACVL1_16494

Genes (52): CCACVL1_18386, CCACVL1_10316, CCACVL1_13267, CCACVL1_21102, CCACVL1_21103, CCACVL1_08896, CCACVL1_30317, CCACVL1_19516, CCACVL1_08937, PFK, CCACVL1_26686, CCACVL1_05780, CCACVL1_11171, CCACVL1_26076, CCACVL1_24825, CCACVL1_12083, CCACVL1_16763, CCACVL1_16709, CCACVL1_16710, CCACVL1_25175, CCACVL1_20324, CCACVL1_24177, CCACVL1_04205, CCACVL1_14342, CCACVL1_17214, CCACVL1_02698, CCACVL1_08702, CCACVL1_03392, CCACVL1_10614, CCACVL1_10615, CCACVL1_17784, CCACVL1_09987, CCACVL1_26806, CCACVL1_27278, CCACVL1_08630, CCACVL1_16494, CCACVL1_09827, CCACVL1_12096, CCACVL1_09946, CCACVL1_23805, CCACVL1_15160, CCACVL1_08389, CCACVL1_14438, CCACVL1_17125, CCACVL1_01628, CCACVL1_12617, CCACVL1_17905, CCACVL1_28750, CCACVL1_22586, CCACVL1_25611, CCACVL1_12102, CCACVL1_27646

Identifier: GLYCOLYSIS
Synonyms: Embden-Meyerhof pathway; Embden-Meyerhof-Parnas pathway; EMP pathway; glycolysis (plastidic)
Pathway class: Glycolysis
Linked pathways: pyruvate -> pyruvate decarboxylation to acetyl CoA -> Amino Acid Biosynthesis; 3-phospho-D-glycerate -> L-serine biosynthesis I; β-D-fructofuranose 6-phosphate -> D-allose degradation -> D-mannose degradation -> D-sorbitol degradation II
Evidence in the reference record: experimental

Summary (from the reference record of this pathway):
General Information: The glycolysis pathway represented here is also known as the 'Embden-Meyerhof-Parnas pathway'. First identified in yeast cells and mammalian tissue, it is now also seen as the 'central' metabolic pathway in plants, and can be found, if at least in part, in all organisms. Glycolysis has evolved as a catabolic anaerobic pathway that fulfills two essential functions: i) it oxidizes hexoses to generate ATP, reductants and pyruvate, and ii) it is an amphibolic pathway (pathway that involves both catabolism and anabolism) because it can reversibly produce hexoses from various low-molecular weight molecules. The ultimate purpose of the pathway is to convert carbon in its reduced form in storage carbohydrates (e.g. glycogen, starch and simpler carbohydrates such as sucrose, D-glucose and D-galactose). In plants, glycolysis is the predominant pathway fueling respiration (see TCA cycle II (plants and fungi)) because, unlike animal mitochondria, plant mitochondria rarely respire fatty acids. In plants, this pathway occurs in two different subcellular locations: the cytosol and plastids, which are the sites of sucrose degradation III (sucrose invertase) and starch degradation I, respectively. Whereas the plastidic glycolysis pathway (this pathway) is identical to the conventional microbial glycolysis, the cytosolic pathway (see glycolysis IV (plant cytosol)) is slightly modified. These pathways can interact with one another though the action of highly selective transporters present in the inner plastid envelope. In chloroplasts in the dark, as well as in plastids of non-photosynthetic tissues, the primary function of glycolysis I (from glucose 6-phosphate) is the degradation of starch to generate carbon skeletons, reductants and ATP for anabolic pathways such as that of fatty acid biosynthesis initiation I via pyruvate decarboxylation to acetyl CoA. In the cytosol, the same products are generated from the degradation of sucrose via glycolysis IV (plant cytosol). In developing oil seeds, phosphoenoylpyruvate derived from glycolysis IV (plant cytosol) is transported from the cytosol to plastids, where it is further converted to pyruvate then acetyl-CoA to fuel fatty acid and oil biosynthesis[PMID 17892448, 17557808]. The pathway starts with β-D-glucose 6-phosphate, which is made available from a variety of sources (in the plant plastids, it results from starch degradation I). The first committed step of glycolysis is the reversible conversion of β-D-glucose 6-phosphate into β-D-fructofuranose 6-phosphate by an hexose phosphate isomerase, which changes the pyranose configuration of glucose into the furanose configuration of fructose. The second step is catalyzed by a phosphofructokinase in the presence of ATP; this step is irreversible (in the cytosol of plants, see sucrose degradation III (sucrose invertase), an alternative enzyme uses diphosphate instead of ATP). The third step is catalyzed by an aldolase which cleaves fructose 1,6-bisphosphate into interconvertable (they are keto-enol tautomers) two three-carbon fragments: D-glyceraldehyde 3-phosphate and dihydroxyacetone phosphate. The interconversion of these tautomers is facilitated by a triose phosphate isomerase. The following reaction, which adds one phosphate residue to D-glyceraldehyde 3-phosphate to form 1,3-bisphospho-D-glycerate, is freely reversible and requires NAD+ and phosphate. The next step releases one molecule of ATP during the conversion of 1,3-bisphospho-D-glycerate into 3-phospho-D-glycerate by a Mg2+-dependent glyceraldehyde-3-phosphate kinase. The next step requires little energy change and leads to the reversible transfer of a phosphate group from the 3- to the 2-hydroxyl group of glycerate, leading to the formation of 2-phospho-D-glycerate. The removal of a molecule of water by an enolase in the presence of Mg2+ converts 2-phospho-D-glycerate into phosphoenolpyruvate (PEP). The final step of glycolysis involves the ketolization of PEP to pyruvate by a pyruvate kinase, leading to the release of a molecule of ATP. Note on the sucrose-starch relationship: Sucrose and starch biosyntheses are compartmentalized. Sucrose is synthesized in the cytosol, whereas starch is produced in the plastids. The two metabolic route intersect however at the level of 3-phospho-D-glycerate, which can be translocated across the chloroplast membrane via a 3PGA/Pi translocator.
